FMN biosynthesis in Halobacillus mangrovi

Class: Cofactor biosynthesis. Proteins placed by automatic annotation (unreviewed entries).

Sub-pathway: FMN from riboflavin (ATP route)
Step 1 of 1: riboflavin kinase (EC 2.7.1.26); FAD synthase (EC 2.7.7.2). Genes: HM131_11685 (A0A1W5ZW01), HM131_20330 (A0A1W6A0J2)
  riboflavin + ATP = FMN + ADP + H(+) [RHEA:14357]
  FMN + ATP + H(+) = FAD + diphosphate [RHEA:17237]
